Pathway: alpha-Linolenic acid metabolism - Streptomyces luteireticuli
KEGG pathway slua00592
Organism: Streptomyces luteireticuli (Prokaryotes > Bacteria > Actinomycetota > Streptomyces)
The steps and any description are KEGG's general ones. This genome's genes are matched to them by orthology.
Class: Metabolism > Lipid metabolism

## Reactions
OPC8-CoA => trans-2-Enoyl-OPC8-CoA. OPC8-CoA + FAD <=> trans-2-Enoyl-OPC8-CoA + FADH2 (R07888, EC 1.3.3.6). Catalysed by acyl-CoA oxidase: AB8735_02095.
3-Oxo-OPC8-CoA => OPC6-CoA. OPC6-CoA + Acetyl-CoA <=> CoA + 3-Oxo-OPC8-CoA (R07891, EC 2.3.1.16). Catalysed by acetyl-CoA acyltransferase: AB8735_28550.
OPC6-CoA => trans-2-Enoyl-OPC6-CoA. OPC6-CoA + FAD <=> trans-2-Enoyl-OPC6-CoA + FADH2 (R07892, EC 1.3.3.6). Catalysed by acyl-CoA oxidase: AB8735_02095.
3-Oxo-OPC6-CoA => OPC4-CoA. OPC4-CoA + Acetyl-CoA <=> CoA + 3-Oxo-OPC6-CoA (R07895, EC 2.3.1.16). Catalysed by acetyl-CoA acyltransferase: AB8735_28550.
OPC4-CoA => trans-2-Enoyl-OPC4-CoA. OPC4-CoA + FAD <=> trans-2-Enoyl-OPC4-CoA + FADH2 (R07896, EC 1.3.3.6). Catalysed by acyl-CoA oxidase: AB8735_02095.
3-Oxo-OPC4-CoA => (+)-7-Isojasmonic acid CoA. (+)-7-Isojasmonic acid CoA + Acetyl-CoA <=> CoA + 3-Oxo-OPC4-CoA (R07899, EC 2.3.1.16). Catalysed by acetyl-CoA acyltransferase: AB8735_28550.
